One subsystem of Gut microbiome atlas model msp_1294, a genome-scale metabolic model of unclassified Veillonella (metagenomic species pangenome msp_1294): 6 reactions.
The model file names no subsystems; reactions are grouped by the subsystem or pathway that their identifiers have in BiGG, VMH, KEGG or MetaCyc, so a group may be only a fragment of its pathway.

reaction | equation | compartment | EC | gene rule | PMID
rxn07679 | H2O + trans-2-Enoyl-OPC8-CoA → 3-Hydroxy-OPC8-CoA | cytosol | 4.2.1.17, 4.2.1.74 | - | -
rxn07681 | CoA + 3-Oxo-OPC8-CoA → Acetyl-CoA + OPC6-CoA | cytosol | 2.3.1.16 | - | -
rxn07683 | H2O + trans-2-Enoyl-OPC6-CoA → 3-Hydroxy-OPC6-CoA | cytosol | 4.2.1.17, 4.2.1.74 | - | -
rxn07685 | CoA + 3-Oxo-OPC6-CoA → Acetyl-CoA + OPC4-CoA | cytosol | 2.3.1.16 | - | -
rxn07687 | H2O + trans-2-Enoyl-OPC4-CoA → 3-Hydroxy-OPC4-CoA | cytosol | 4.2.1.17, 4.2.1.74 | - | -
rxn07689 | CoA + 3-Oxo-OPC4-CoA → Acetyl-CoA + (+)-7-Isojasmonic acid CoA | cytosol | 2.3.1.16 | - | -

Subsystem: alpha-Linolenic acid metabolism